Glycerophospholipid metabolism in Simonsiella muelleri ATCC 29453 (part 2 of 2)
Subsystem of EMBL GEMs Simonsiella muelleri ATCC 29453, a genome-scale metabolic model of Simonsiella muelleri ATCC 29453. It holds 166 reactions and 21 genes.
The model file names no subsystems; reactions are grouped by the subsystem or pathway that their identifiers have in BiGG, VMH, KEGG or MetaCyc, so a group may be only a fragment of its pathway.

- 1,2-Diacyl-sn-glycerol (dioctadec-11-enoyl, n-C18:1) + ATP → ADP + H+ + 1,2-dioctadec-11-enoyl-sn-glycerol 3-phosphate in the cytosol. Diacylglycerol kinase (n-C18:1), encoded by WP_002642483.1.
- Acetol + H+ + NADH → (R)-Propane-1,2-diol + NAD+ in the cytosol. Aldose reductase (acetol), encoded by WP_002642751.1.
- H2O + Phosphatidylglycerophosphate (didodecanoyl, n-C12:0) → Phosphatidylglycerol (didodecanoyl, n-C12:0) + Phosphate in the periplasm. Phosphatidylglycerol phosphate phosphatase (periplasm, n-C14:0) (EC 3.1.3.27), encoded by WP_002640945.1 or WP_002641921.1.
- 2 Phosphatidylglycerol (didodecanoyl, n-C12:0) ⇌ Cardiolipin (tetradodecanoyl, n-C12:0) + Glycerol in the periplasm. Cardiolipin synthase (periplasmic, n-C12:0), encoded by WP_002642128.1.
- Cardiolipin (tetradodecanoyl, n-C12:0) + H2O → H+ + 1,2-didodecanoyl-sn-glycerol 3-phosphate + Phosphatidylglycerol (didodecanoyl, n-C12:0) in the periplasm. Cardiolipin hydrolase (periplasm, n-C12:0), no gene assigned.
- H2O + 1,2-didodecanoyl-sn-glycerol 3-phosphate → 1-dodecanoyl-sn-glycerol 3-phosphate + Dodecanoate (n-C12:0) + H+ in the periplasm. Phospholipase A2 (phosphatidate, n-C12:0) (periplasm) (EC 3.1.1.4), encoded by WP_040628786.1.
- 1-dodecanoyl-sn-glycerol 3-phosphate + H2O → Dodecanoate (n-C12:0) + Glycerol 3-phosphate + H+ in the periplasm. Lysophospholipase L1 (2-acylglycerophosphotidate, n-C12:0) (periplasm) (EC 3.1.1.5), encoded by WP_051010371.1.
- H2O + Phosphatidylglycerol (didodecanoyl, n-C12:0) → 2-Acyl-sn-glycero-3-phosphoglycerol (n-C12:0) + Dodecanoate (n-C12:0) + H+ in the periplasm. Phospholipase A1 (phosphatidylglycerol, n-C12:0) (periplasm), encoded by WP_040628786.1.
- H2O + Phosphatidylglycerol (didodecanoyl, n-C12:0) → 1-Acyl-sn-glycero-3-phosphoglycerol (n-C12:0) + Dodecanoate (n-C12:0) + H+ in the periplasm. Phospholipase A2 (phosphatidylglycerol, n-C12:0) (periplasm), encoded by WP_040628786.1.
- 1-Acyl-sn-glycero-3-phosphoglycerol (n-C12:0) + H2O → Dodecanoate (n-C12:0) + Glycerophosphoglycerol + H+ in the periplasm. Lysophospholipase L1 (2-acylglycerophosphoglycerol, n-C12:0) (periplasm), encoded by WP_051010371.1.
- Glycerophosphoglycerol + H2O → Glycerol + Glycerol 3-phosphate + H+ in the periplasm. Glycerophosphodiester phosphodiesterase (Glycerophosphoglycerol) (EC 3.1.4.46), no gene assigned.
- 2 Phosphatidylglycerol (ditetradecanoyl, n-C14:0) ⇌ Cardiolipin (tetratetradecanoyl, n-C14:0) + Glycerol in the periplasm. Cardiolipin synthase (periplasmic, n-C14:0), encoded by WP_002642128.1.
- Cardiolipin (tetratetradecanoyl, n-C14:0) + H2O → H+ + 1,2-ditetradecanoyl-sn-glycerol 3-phosphate + Phosphatidylglycerol (ditetradecanoyl, n-C14:0) in the periplasm. Cardiolipin hydrolase (periplasm, n-C14:0), no gene assigned.
- H2O + 1,2-ditetradecanoyl-sn-glycerol 3-phosphate → 1-tetradecanoyl-sn-glycerol 3-phosphate + H+ + Tetradecanoate (n-C14:0) in the periplasm. Phospholipase A2 (phosphatidate, n-C14:0) (periplasm) (EC 3.1.1.4), encoded by WP_040628786.1.
- 1-tetradecanoyl-sn-glycerol 3-phosphate + H2O → Glycerol 3-phosphate + H+ + Tetradecanoate (n-C14:0) in the periplasm. Lysophospholipase L1 (2-acylglycerophosphotidate, n-C14:0) (periplasm) (EC 3.1.1.5), encoded by WP_051010371.1.
- H2O + Phosphatidylglycerol (ditetradecanoyl, n-C14:0) → 2-Acyl-sn-glycero-3-phosphoglycerol (n-C14:0) + H+ + Tetradecanoate (n-C14:0) in the periplasm. Phospholipase A1 (phosphatidylglycerol, n-C14:0) (periplasm), encoded by WP_040628786.1.
- H2O + Phosphatidylglycerol (ditetradecanoyl, n-C14:0) → 1-Acyl-sn-glycero-3-phosphoglycerol (n-C14:0) + H+ + Tetradecanoate (n-C14:0) in the periplasm. Phospholipase A2 (phosphatidylglycerol, n-C14:0) (periplasm), encoded by WP_040628786.1.
- 1-Acyl-sn-glycero-3-phosphoglycerol (n-C14:0) + H2O → Glycerophosphoglycerol + H+ + Tetradecanoate (n-C14:0) in the periplasm. Lysophospholipase L1 (2-acylglycerophosphoglycerol, n-C14:0) (periplasm), encoded by WP_051010371.1.
- 2 Phosphatidylglycerol (ditetradec-7-enoyl, n-C14:1) ⇌ Cardiolipin (tetratetradec-7-enoyl, n-C14:1) + Glycerol in the periplasm. Cardiolipin synthase (periplasmic, n-C14:1), encoded by WP_002642128.1.
- Cardiolipin (tetratetradec-7-enoyl, n-C14:1) + H2O → H+ + 1,2-ditetradec-7-enoyl-sn-glycerol 3-phosphate + Phosphatidylglycerol (ditetradec-7-enoyl, n-C14:1) in the periplasm. Cardiolipin hydrolase (periplasm, n-C14:1), no gene assigned.
- H2O + 1,2-ditetradec-7-enoyl-sn-glycerol 3-phosphate → 1-tetradec-7-enoyl-sn-glycerol 3-phosphate + H+ + Tetradecenoate (n-C14:1) in the periplasm. Phospholipase A2 (phosphatidate, n-C14:1) (periplasm) (EC 3.1.1.4), encoded by WP_040628786.1.
- 1-tetradec-7-enoyl-sn-glycerol 3-phosphate + H2O → Glycerol 3-phosphate + H+ + Tetradecenoate (n-C14:1) in the periplasm. Lysophospholipase L1 (2-acylglycerophosphotidate, n-C14:1) (periplasm) (EC 3.1.1.5), encoded by WP_051010371.1.
- H2O + Phosphatidylglycerol (ditetradec-7-enoyl, n-C14:1) → 2-Acyl-sn-glycero-3-phosphoglycerol (n-C14:1) + H+ + Tetradecenoate (n-C14:1) in the periplasm. Phospholipase A1 (phosphatidylglycerol, n-C14:1) (periplasm), encoded by WP_040628786.1.
- H2O + Phosphatidylglycerol (ditetradec-7-enoyl, n-C14:1) → 1-Acyl-sn-glycero-3-phosphoglycerol (n-C14:1) + H+ + Tetradecenoate (n-C14:1) in the periplasm. Phospholipase A2 (phosphatidylglycerol, n-C14:1) (periplasm), encoded by WP_040628786.1.
- 1-Acyl-sn-glycero-3-phosphoglycerol (n-C14:1) + H2O → Glycerophosphoglycerol + H+ + Tetradecenoate (n-C14:1) in the periplasm. Lysophospholipase L1 (2-acylglycerophosphoglycerol, n-C14:1) (periplasm), encoded by WP_051010371.1.
- 2 Phosphatidylglycerol (dihexadecanoyl, n-C16:0) ⇌ Cardiolipin (tetrahexadecanoyl, n-C16:0) + Glycerol in the periplasm. Cardiolipin synthase (periplasmic, n-C16:0), encoded by WP_002642128.1.
- Cardiolipin (tetrahexadecanoyl, n-C16:0) + H2O → H+ + 1,2-dihexadecanoyl-sn-glycerol 3-phosphate + Phosphatidylglycerol (dihexadecanoyl, n-C16:0) in the periplasm. Cardiolipin hydrolase (periplasm, n-C16:0), no gene assigned.
- H2O + 1,2-dihexadecanoyl-sn-glycerol 3-phosphate → 1-hexadecanoyl-sn-glycerol 3-phosphate + H+ + Hexadecanoate (n-C16:0) in the periplasm. Phospholipase A2 (phosphatidate, n-C16:0) (periplasm) (EC 3.1.1.4), encoded by WP_040628786.1.
- 1-hexadecanoyl-sn-glycerol 3-phosphate + H2O → Glycerol 3-phosphate + H+ + Hexadecanoate (n-C16:0) in the periplasm. Lysophospholipase L1 (2-acylglycerophosphotidate, n-C16:0) (periplasm) (EC 3.1.1.5), encoded by WP_051010371.1.
- H2O + Phosphatidylglycerol (dihexadecanoyl, n-C16:0) → 2-Acyl-sn-glycero-3-phosphoglycerol (n-C16:0) + H+ + Hexadecanoate (n-C16:0) in the periplasm. Phospholipase A1 (phosphatidylglycerol, n-C16:0) (periplasm), encoded by WP_040628786.1.
- H2O + Phosphatidylglycerol (dihexadecanoyl, n-C16:0) → 1-Acyl-sn-glycero-3-phosphoglycerol (n-C16:0) + H+ + Hexadecanoate (n-C16:0) in the periplasm. Phospholipase A2 (phosphatidylglycerol, n-C16:0) (periplasm), encoded by WP_040628786.1.
- 1-Acyl-sn-glycero-3-phosphoglycerol (n-C16:0) + H2O → Glycerophosphoglycerol + H+ + Hexadecanoate (n-C16:0) in the periplasm. Lysophospholipase L1 (2-acylglycerophosphoglycerol, n-C16:0) (periplasm), encoded by WP_051010371.1.
- 2 Phosphatidylglycerol (dihexadec-9-enoyl, n-C16:1) ⇌ Cardiolipin (tetrahexadec-9-enoyl, n-C16:1) + Glycerol in the periplasm. Cardiolipin synthase (periplasmic, n-C16:1), encoded by WP_002642128.1.
- Cardiolipin (tetrahexadec-9-enoyl, n-C16:1) + H2O → H+ + 1,2-dihexadec-9-enoyl-sn-glycerol 3-phosphate + Phosphatidylglycerol (dihexadec-9-enoyl, n-C16:1) in the periplasm. Cardiolipin hydrolase (periplasm, n-C16:1), no gene assigned.
- H2O + 1,2-dihexadec-9-enoyl-sn-glycerol 3-phosphate → 1-hexadec-9-enoyl-sn-glycerol 3-phosphate + H+ + Hexadecenoate (n-C16:1) in the periplasm. Phospholipase A2 (phosphatidate, n-C16:1) (periplasm), encoded by WP_040628786.1.
- 1-hexadec-9-enoyl-sn-glycerol 3-phosphate + H2O → Glycerol 3-phosphate + H+ + Hexadecenoate (n-C16:1) in the periplasm. Lysophospholipase L1 (2-acylglycerophosphotidate, n-C16:1) (periplasm), encoded by WP_051010371.1.
- H2O + Phosphatidylglycerol (dihexadec-9-enoyl, n-C16:1) → 2-Acyl-sn-glycero-3-phosphoglycerol (n-C16:1) + H+ + Hexadecenoate (n-C16:1) in the periplasm. Phospholipase A1 (phosphatidylglycerol, n-C16:1) (periplasm), encoded by WP_040628786.1.
- H2O + Phosphatidylglycerol (dihexadec-9-enoyl, n-C16:1) → 1-Acyl-sn-glycero-3-phosphoglycerol (n-C16:1) + H+ + Hexadecenoate (n-C16:1) in the periplasm. Phospholipase A2 (phosphatidylglycerol, n-C16:1) (periplasm), encoded by WP_040628786.1.
- 1-Acyl-sn-glycero-3-phosphoglycerol (n-C16:1) + H2O → Glycerophosphoglycerol + H+ + Hexadecenoate (n-C16:1) in the periplasm. Lysophospholipase L1 (2-acylglycerophosphoglycerol, n-C16:1) (periplasm), encoded by WP_051010371.1.
- 2 Phosphatidylglycerol (dioctadecanoyl, n-C18:0) ⇌ Cardiolipin (tetraoctadecanoyl, n-C18:0) + Glycerol in the periplasm. Cardiolipin synthase (periplasmic, n-C18:0), encoded by WP_002642128.1.
- Cardiolipin (tetraoctadecanoyl, n-C18:0) + H2O → H+ + 1,2-dioctadecanoyl-sn-glycerol 3-phosphate + Phosphatidylglycerol (dioctadecanoyl, n-C18:0) in the periplasm. Cardiolipin hydrolase (periplasm, n-C18:0), no gene assigned.
- H2O + 1,2-dioctadecanoyl-sn-glycerol 3-phosphate → 1-octadecanoyl-sn-glycerol 3-phosphate + H+ + Octadecanoate (n-C18:0) in the periplasm. Phospholipase A2 (phosphatidate, n-C18:0) (periplasm) (EC 3.1.1.4), encoded by WP_040628786.1.
- 1-octadecanoyl-sn-glycerol 3-phosphate + H2O → Glycerol 3-phosphate + H+ + Octadecanoate (n-C18:0) in the periplasm. Lysophospholipase L1 (2-acylglycerophosphotidate, n-C18:0) (periplasm) (EC 3.1.1.5), encoded by WP_051010371.1.
- H2O + Phosphatidylglycerol (dioctadecanoyl, n-C18:0) → 2-Acyl-sn-glycero-3-phosphoglycerol (n-C18:0) + H+ + Octadecanoate (n-C18:0) in the periplasm. Phospholipase A1 (phosphatidylglycerol, n-C18:0) (periplasm), encoded by WP_040628786.1.
- H2O + Phosphatidylglycerol (dioctadecanoyl, n-C18:0) → 1-Acyl-sn-glycero-3-phosphoglycerol (n-C18:0) + H+ + Octadecanoate (n-C18:0) in the periplasm. Phospholipase A2 (phosphatidylglycerol, n-C18:0) (periplasm), encoded by WP_040628786.1.
- 1-Acyl-sn-glycero-3-phosphoglycerol (n-C18:0) + H2O → Glycerophosphoglycerol + H+ + Octadecanoate (n-C18:0) in the periplasm. Lysophospholipase L1 (2-acylglycerophosphoglycerol, n-C18:0) (periplasm), encoded by WP_051010371.1.
- 2 Phosphatidylglycerol (dioctadec-11-enoyl, n-C18:1) ⇌ Cardiolipin (tetraoctadec-11-enoyl, n-C18:1) + Glycerol in the periplasm. Cardiolipin synthase (periplasmic, n-C18:1), encoded by WP_002642128.1.
- Cardiolipin (tetraoctadec-11-enoyl, n-C18:1) + H2O → H+ + 1,2-dioctadec-11-enoyl-sn-glycerol 3-phosphate + Phosphatidylglycerol (dioctadec-11-enoyl, n-C18:1) in the periplasm. Cardiolipin hydrolase (periplasm, n-C18:1), no gene assigned.
- H2O + 1,2-dioctadec-11-enoyl-sn-glycerol 3-phosphate → 1-octadec-11-enoyl-sn-glycerol 3-phosphate + H+ + Octadecenoate (n-C18:1) in the periplasm. Phospholipase A2 (phosphatidate, n-C18:1) (periplasm), encoded by WP_040628786.1.
- 1-octadec-11-enoyl-sn-glycerol 3-phosphate + H2O → Glycerol 3-phosphate + H+ + Octadecenoate (n-C18:1) in the periplasm. Lysophospholipase L1 (2-acylglycerophosphotidate, n-C18:1) (periplasm), encoded by WP_051010371.1.
- H2O + Phosphatidylglycerol (dioctadec-11-enoyl, n-C18:1) → 2-Acyl-sn-glycero-3-phosphoglycerol (n-C18:1) + H+ + Octadecenoate (n-C18:1) in the periplasm. Phospholipase A1 (phosphatidylglycerol, n-C18:1) (periplasm), encoded by WP_040628786.1.
- H2O + Phosphatidylglycerol (dioctadec-11-enoyl, n-C18:1) → 1-Acyl-sn-glycero-3-phosphoglycerol (n-C18:1) + H+ + Octadecenoate (n-C18:1) in the periplasm. Phospholipase A2 (phosphatidylglycerol, n-C18:1) (periplasm), encoded by WP_040628786.1.
- 1-Acyl-sn-glycero-3-phosphoglycerol (n-C18:1) + H2O → Glycerophosphoglycerol + H+ + Octadecenoate (n-C18:1) in the periplasm. Lysophospholipase L1 (2-acylglycerophosphoglycerol, n-C18:1) (periplasm), encoded by WP_051010371.1.
- H2O + Phosphatidylglycerophosphate (ditetradecanoyl, n-C14:0) → Phosphatidylglycerol (ditetradecanoyl, n-C14:0) + Phosphate in the periplasm. Phosphatidylglycerol phosphate phosphatase (periplasm, n-C14:0), encoded by WP_002641921.1.
- H2O + Phosphatidylglycerophosphate (ditetradec-7-enoyl, n-C14:1) → Phosphatidylglycerol (ditetradec-7-enoyl, n-C14:1) + Phosphate in the periplasm. Phosphatidylglycerol phosphate phosphatase (periplasm, n-C14:1), encoded by WP_002641921.1.
- H2O + Phosphatidylglycerophosphate (dihexadecanoyl, n-C16:0) → Phosphatidylglycerol (dihexadecanoyl, n-C16:0) + Phosphate in the periplasm. Phosphatidylglycerol phosphate phosphatase (periplasm, n-C16:0) (EC 3.1.3.27), encoded by WP_002640945.1 or WP_002641921.1.
- H2O + Phosphatidylglycerophosphate (dihexadec-9-enoyl, n-C16:1) → Phosphatidylglycerol (dihexadec-9-enoyl, n-C16:1) + Phosphate in the periplasm. Phosphatidylglycerol phosphate phosphatase (periplasm, n-C16:1) (EC 3.1.3.27), encoded by WP_002640945.1 or WP_002641921.1.
- H2O + Phosphatidylglycerophosphate (dioctadecanoyl, n-C18:0) → Phosphatidylglycerol (dioctadecanoyl, n-C18:0) + Phosphate in the periplasm. Phosphatidylglycerol phosphate phosphatase (periplasm, n-C18:0) (EC 3.1.3.27), encoded by WP_002640945.1 or WP_002641921.1.
- H2O + Phosphatidylglycerophosphate (dioctadec-11-enoyl, n-C18:1) → Phosphatidylglycerol (dioctadec-11-enoyl, n-C18:1) + Phosphate in the periplasm. Phosphatidylglycerol phosphate phosphatase (periplasm, n-C18:1) (EC 3.1.3.27), encoded by WP_002640945.1 or WP_002641921.1.
- H2O + Phosphatidylethanolamine (didodecanoyl, n-C12:0) → 2-Acyl-sn-glycero-3-phosphoethanolamine (n-C12:0) + Dodecanoate (n-C12:0) + H+ in the periplasm. Phospholipase A1 (phosphatidylethanolamine, n-C12:0) (periplasm), encoded by WP_040628786.1.
- H2O + Phosphatidylethanolamine (ditetradecanoyl, n-C14:0) → 2-Acyl-sn-glycero-3-phosphoethanolamine (n-C14:0) + H+ + Tetradecanoate (n-C14:0) in the periplasm. Phospholipase A1 (phosphatidylethanolamine, n-C14:0) (periplasm), encoded by WP_040628786.1.
- H2O + Phosphatidylethanolamine (ditetradec-7-enoyl, n-C14:1) → 2-Acyl-sn-glycero-3-phosphoethanolamine (n-C14:1) + H+ + Tetradecenoate (n-C14:1) in the periplasm. Phospholipase A1 (phosphatidylethanolamine, n-C14:1) (periplasm), encoded by WP_040628786.1.
- H2O + Phosphatidylethanolamine (dihexadecanoyl, n-C16:0) → 2-Acyl-sn-glycero-3-phosphoethanolamine (n-C16:0) + H+ + Hexadecanoate (n-C16:0) in the periplasm. Phospholipase A1 (phosphatidylethanolamine, n-C16:0) (periplasm) (EC 3.1.1.32), encoded by WP_040628786.1.
- H2O + Phosphatidylethanolamine (dihexadec-9enoyl, n-C16:1) → 2-Acyl-sn-glycero-3-phosphoethanolamine (n-C16:1) + H+ + Hexadecenoate (n-C16:1) in the periplasm. Phospholipase A1 (phosphatidylethanolamine, n-C16:1) (periplasm), encoded by WP_040628786.1.
- H2O + Phosphatidylethanolamine (dioctadecanoyl, n-C18:0) → 2-Acyl-sn-glycero-3-phosphoethanolamine (n-C18:0) + H+ + Octadecanoate (n-C18:0) in the periplasm. Phospholipase A1 (phosphatidylethanolamine, n-C18:0) (periplasm) (EC 3.1.1.32), encoded by WP_040628786.1.
- H2O + Phosphatidylethanolamine (dioctadec-11-enoyl, n-C18:1) → 2-Acyl-sn-glycero-3-phosphoethanolamine (n-C18:1) + H+ + Octadecenoate (n-C18:1) in the periplasm. Phospholipase A1 (phosphatidylethanolamine, n-C18:1) (periplasm), encoded by WP_040628786.1.
- H2O + Phosphatidylethanolamine (didodecanoyl, n-C12:0) → 1-Acyl-sn-glycero-3-phosphoethanolamine (n-C12:0) + Dodecanoate (n-C12:0) + H+ in the periplasm. Phospholipase A2 (phosphatidylethanolamine, n-C12:0) (periplasm), encoded by WP_040628786.1.
- 1-Acyl-sn-glycero-3-phosphoethanolamine (n-C12:0) + H2O → Dodecanoate (n-C12:0) + Sn-Glycero-3-phosphoethanolamine + H+ in the periplasm. Lysophospholipase L1 (2-acylglycerophosphoethanolamine, n-C12:0) (periplasm), encoded by WP_051010371.1.
- H2O + Phosphatidylethanolamine (ditetradecanoyl, n-C14:0) → 1-Acyl-sn-glycero-3-phosphoethanolamine (n-C14:0) + H+ + Tetradecanoate (n-C14:0) in the periplasm. Phospholipase A2 (phosphatidylethanolamine, n-C14:0) (periplasm), encoded by WP_040628786.1.
- 1-Acyl-sn-glycero-3-phosphoethanolamine (n-C14:0) + H2O → Sn-Glycero-3-phosphoethanolamine + H+ + Tetradecanoate (n-C14:0) in the periplasm. Lysophospholipase L1 (2-acylglycerophosphoethanolamine, n-C14:0) (periplasm), encoded by WP_051010371.1.
- H2O + Phosphatidylethanolamine (ditetradec-7-enoyl, n-C14:1) → 1-Acyl-sn-glycero-3-phosphoethanolamine (n-C14:1) + H+ + Tetradecenoate (n-C14:1) in the periplasm. Phospholipase A2 (phosphatidylethanolamine, n-C14:1) (periplasm), encoded by WP_040628786.1.
- 1-Acyl-sn-glycero-3-phosphoethanolamine (n-C14:1) + H2O → Sn-Glycero-3-phosphoethanolamine + H+ + Tetradecenoate (n-C14:1) in the periplasm. Lysophospholipase L1 (2-acylglycerophosphoethanolamine, n-C14:1) (periplasm), encoded by WP_051010371.1.
- H2O + Phosphatidylethanolamine (dihexadecanoyl, n-C16:0) → 1-Acyl-sn-glycero-3-phosphoethanolamine (n-C16:0) + H+ + Hexadecanoate (n-C16:0) in the periplasm. Phospholipase A2 (phosphatidylethanolamine, n-C16:0) (periplasm), encoded by WP_040628786.1.
- 1-Acyl-sn-glycero-3-phosphoethanolamine (n-C16:0) + H2O → Sn-Glycero-3-phosphoethanolamine + H+ + Hexadecanoate (n-C16:0) in the periplasm. Lysophospholipase L1 (2-acylglycerophosphoethanolamine, n-C16:0) (periplasm), encoded by WP_051010371.1.
- H2O + Phosphatidylethanolamine (dihexadec-9enoyl, n-C16:1) → 1-Acyl-sn-glycero-3-phosphoethanolamine (n-C16:1) + H+ + Hexadecenoate (n-C16:1) in the periplasm. Phospholipase A2 (phosphatidylethanolamine, n-C16:1) (periplasm), encoded by WP_040628786.1.
- 1-Acyl-sn-glycero-3-phosphoethanolamine (n-C16:1) + H2O → Sn-Glycero-3-phosphoethanolamine + H+ + Hexadecenoate (n-C16:1) in the periplasm. Lysophospholipase L1 (2-acylglycerophosphoethanolamine, n-C16:1) (periplasm), encoded by WP_051010371.1.
- H2O + Phosphatidylethanolamine (dioctadecanoyl, n-C18:0) → 1-Acyl-sn-glycero-3-phosphoethanolamine (n-C18:0) + H+ + Octadecanoate (n-C18:0) in the periplasm. Phospholipase A2 (phosphatidylethanolamine, n-C18:0) (periplasm), encoded by WP_040628786.1.
- 1-Acyl-sn-glycero-3-phosphoethanolamine (n-C18:0) + H2O → Sn-Glycero-3-phosphoethanolamine + H+ + Octadecanoate (n-C18:0) in the periplasm. Lysophospholipase L1 (2-acylglycerophosphoethanolamine, n-C18:0) (periplasm), encoded by WP_051010371.1.
- H2O + Phosphatidylethanolamine (dioctadec-11-enoyl, n-C18:1) → 1-Acyl-sn-glycero-3-phosphoethanolamine (n-C18:1) + H+ + Octadecenoate (n-C18:1) in the periplasm. Phospholipase A2 (phosphatidylethanolamine, n-C18:1) (periplasm), encoded by WP_040628786.1.
- 1-Acyl-sn-glycero-3-phosphoethanolamine (n-C18:1) + H2O → Sn-Glycero-3-phosphoethanolamine + H+ + Octadecenoate (n-C18:1) in the periplasm. Lysophospholipase L1 (2-acylglycerophosphoethanolamine, n-C18:1) (periplasm), encoded by WP_051010371.1.
- 5 H+ + 3 NADH + Sulfite → 3 H2O + Hydrogen sulfide + 3 NAD+ in the cytosol. Sulfite reductase, no gene assigned.
- Glycerol 3-phosphate + NAD+ ⇌ Dihydroxyacetone phosphate + H+ + NADH in the cytosol. Glycerol-3-phosphate dehydrogenase (NAD) (EC 1.1.1.94), encoded by WP_002641282.1.
- Dihydroxyacetone phosphate + H+ + NADPH → Glycerol 3-phosphate + NADP+ in the cytosol. Glycerol-3-phosphate dehydrogenase (NADP) (EC 1.1.1.94), encoded by WP_002641282.1.